Pathway: Phosphonate and phosphinate metabolism - Leeuwenhoekiella palythoae
KEGG pathway lpal00440
Organism: Leeuwenhoekiella palythoae (Prokaryotes > Bacteria > Bacteroidota > Leeuwenhoekiella)
Derived from the reference map by orthology, which does not show that the pathway is active here.
Only part of this genome's gene assignments is listed here.
Class: Metabolism > Metabolism of other amino acids

## Reactions
- alpha-D-Ribose 1,2-cyclic phosphate 5-phosphate => D-Ribose 1,5-bisphosphate. alpha-D-Ribose 1,2-cyclic phosphate 5-phosphate + H2O <=> D-Ribose 1,5-bisphosphate (R10205, EC 3.1.4.55). Catalysed by phosphoribosyl 1,2-cyclic phosphate phosphodiesterase: LDL79_14170.
- N-Monomethyl-2-aminoethylphosphonate => Phosphonoacetaldehyde. N-Monomethyl-2-aminoethylphosphonate + Oxygen + H2O <=> Phosphonoacetaldehyde + Methylamine + Hydrogen peroxide (R13384, EC 1.5.3.27). Catalysed by 2-(methylaminoethyl)phosphonate oxidase: LDL79_01485.
- (1R)-(2-Amino-1-hydroxyethyl)phosphonate => Phosphonoacetaldehyde. (1R)-(2-Amino-1-hydroxyethyl)phosphonate <=> Phosphonoacetaldehyde + Ammonia (R13195, EC 4.3.1.33). Catalysed by (R)-1-hydroxy-2-aminoethylphosphonate ammonia-lyase: LDL79_01505.
- 2-Aminoethylphosphonate => Phosphonoacetaldehyde. 2-Aminoethylphosphonate + Oxygen + H2O <=> Phosphonoacetaldehyde + Ammonia + Hydrogen peroxide (R13389, EC 1.5.3.27). Catalysed by 2-(methylaminoethyl)phosphonate oxidase: LDL79_01485.
